# Viral life cycle - HIV-1 - Gallaecimonas kandeliae
KEGG pathway gkn03250
Organism: Gallaecimonas kandeliae (Prokaryotes > Bacteria > Enterobacteria > Gallaecimonas)
Projected from a reference pathway through KEGG orthologs, so not all of it need apply to this organism.
Class: Genetic Information Processing > Information processing in viruses

## Genes
* PVT67_14670: peptidylprolyl isomerase [K03767; EC 5.2.1.8]
